Protein modification (part 2 of 2)
Lolium perenne, MapMan bin assignment (PLAZA 5.0)

Identifier: 18
Child terms with annotated genes: Protein modification > glycosylation (68); Protein modification > methylation (4); Protein modification > targeting peptide maturation (47); Protein modification > cysteine disulfide formation (18); Protein modification > protein folding (36); Protein modification > acetylation (11); Protein modification > lipidation (32); Protein modification > phosphorylation (1174); Protein modification > ADP-ribosylation (5); Protein modification > tyrosine sulfation (1); Protein modification > S-nitrosylation (2); Protein modification > S-glutathionylation (27); Protein modification > hydroxylation (7)

Protein modification > phosphorylation, continued:
V3.Lp_chr3_0G7730 V3.Lp_chr3_0G7736 V3.Lp_chr3_0G7788 V3.Lp_chr3_0G7822 V3.Lp_chr3_0G7876 V3.Lp_chr3_0G7948 V3.Lp_chr3_0G7980 V3.Lp_chr3_0G8090 V3.Lp_chr3_0G8280 V3.Lp_chr3_0G8300 V3.Lp_chr3_0G8304 V3.Lp_chr3_0G8392 V3.Lp_chr3_0G8516 V3.Lp_chr3_0G9022 V3.Lp_chr3_0G9024 V3.Lp_chr3_0G9172 V3.Lp_chr3_0G9240 V3.Lp_chr3_0G9424 V3.Lp_chr3_0G9570 V3.Lp_chr3_0G9782 V3.Lp_chr3_0G9820 V3.Lp_chr3_0G9826 V3.Lp_chr3_0G9988 V3.Lp_chr3_0G9992 V3.Lp_chr4_0G1000
V3.Lp_chr4_0G10088 V3.Lp_chr4_0G10112 V3.Lp_chr4_0G10312 V3.Lp_chr4_0G1038 V3.Lp_chr4_0G10432 V3.Lp_chr4_0G10458 V3.Lp_chr4_0G10654 V3.Lp_chr4_0G10706 V3.Lp_chr4_0G10842 V3.Lp_chr4_0G10852 V3.Lp_chr4_0G10856 V3.Lp_chr4_0G10882 V3.Lp_chr4_0G10886 V3.Lp_chr4_0G10890 V3.Lp_chr4_0G10912 V3.Lp_chr4_0G10932 V3.Lp_chr4_0G10996 V3.Lp_chr4_0G11158 V3.Lp_chr4_0G11488 V3.Lp_chr4_0G1154 V3.Lp_chr4_0G11748 V3.Lp_chr4_0G11988 V3.Lp_chr4_0G11998 V3.Lp_chr4_0G12078 V3.Lp_chr4_0G12580
V3.Lp_chr4_0G12756 V3.Lp_chr4_0G12948 V3.Lp_chr4_0G12996 V3.Lp_chr4_0G13004 V3.Lp_chr4_0G13026 V3.Lp_chr4_0G13200 V3.Lp_chr4_0G13294 V3.Lp_chr4_0G1344 V3.Lp_chr4_0G1374 V3.Lp_chr4_0G13786 V3.Lp_chr4_0G1408 V3.Lp_chr4_0G14288 V3.Lp_chr4_0G1434 V3.Lp_chr4_0G14636 V3.Lp_chr4_0G1478 V3.Lp_chr4_0G148 V3.Lp_chr4_0G1500 V3.Lp_chr4_0G15030 V3.Lp_chr4_0G15438 V3.Lp_chr4_0G15620 V3.Lp_chr4_0G16332 V3.Lp_chr4_0G1634 V3.Lp_chr4_0G1636 V3.Lp_chr4_0G1640 V3.Lp_chr4_0G16658
V3.Lp_chr4_0G1736 V3.Lp_chr4_0G17438 V3.Lp_chr4_0G17568 V3.Lp_chr4_0G17736 V3.Lp_chr4_0G17906 V3.Lp_chr4_0G17992 V3.Lp_chr4_0G18072 V3.Lp_chr4_0G18266 V3.Lp_chr4_0G18274 V3.Lp_chr4_0G18576 V3.Lp_chr4_0G18614 V3.Lp_chr4_0G18926 V3.Lp_chr4_0G19010 V3.Lp_chr4_0G19014 V3.Lp_chr4_0G19394 V3.Lp_chr4_0G19502 V3.Lp_chr4_0G19564 V3.Lp_chr4_0G19640 V3.Lp_chr4_0G19702 V3.Lp_chr4_0G19732 V3.Lp_chr4_0G19744 V3.Lp_chr4_0G19838 V3.Lp_chr4_0G20160 V3.Lp_chr4_0G20352 V3.Lp_chr4_0G20354
V3.Lp_chr4_0G20412 V3.Lp_chr4_0G2064 V3.Lp_chr4_0G20840 V3.Lp_chr4_0G20880 V3.Lp_chr4_0G20948 V3.Lp_chr4_0G21008 V3.Lp_chr4_0G21096 V3.Lp_chr4_0G21106 V3.Lp_chr4_0G21188 V3.Lp_chr4_0G21576 V3.Lp_chr4_0G21608 V3.Lp_chr4_0G21978 V3.Lp_chr4_0G22182 V3.Lp_chr4_0G22534 V3.Lp_chr4_0G22546 V3.Lp_chr4_0G22624 V3.Lp_chr4_0G22816 V3.Lp_chr4_0G23162 V3.Lp_chr4_0G23180 V3.Lp_chr4_0G23584 V3.Lp_chr4_0G23904 V3.Lp_chr4_0G23930 V3.Lp_chr4_0G2394 V3.Lp_chr4_0G2410 V3.Lp_chr4_0G2450
V3.Lp_chr4_0G2468 V3.Lp_chr4_0G24738 V3.Lp_chr4_0G25026 V3.Lp_chr4_0G25262 V3.Lp_chr4_0G25534 V3.Lp_chr4_0G25658 V3.Lp_chr4_0G25932 V3.Lp_chr4_0G26 V3.Lp_chr4_0G26010 V3.Lp_chr4_0G26374 V3.Lp_chr4_0G26376 V3.Lp_chr4_0G26556 V3.Lp_chr4_0G26642 V3.Lp_chr4_0G27092 V3.Lp_chr4_0G27184 V3.Lp_chr4_0G27376 V3.Lp_chr4_0G27408 V3.Lp_chr4_0G27440 V3.Lp_chr4_0G27528 V3.Lp_chr4_0G27572 V3.Lp_chr4_0G27650 V3.Lp_chr4_0G2770 V3.Lp_chr4_0G27916 V3.Lp_chr4_0G27954 V3.Lp_chr4_0G28040
V3.Lp_chr4_0G28472 V3.Lp_chr4_0G28588 V3.Lp_chr4_0G28630 V3.Lp_chr4_0G28640 V3.Lp_chr4_0G28756 V3.Lp_chr4_0G28834 V3.Lp_chr4_0G28848 V3.Lp_chr4_0G28868 V3.Lp_chr4_0G29476 V3.Lp_chr4_0G29504 V3.Lp_chr4_0G29592 V3.Lp_chr4_0G3010 V3.Lp_chr4_0G3016 V3.Lp_chr4_0G3322 V3.Lp_chr4_0G3526 V3.Lp_chr4_0G3772 V3.Lp_chr4_0G3966 V3.Lp_chr4_0G3968 V3.Lp_chr4_0G3970 V3.Lp_chr4_0G4032 V3.Lp_chr4_0G4110 V3.Lp_chr4_0G4130 V3.Lp_chr4_0G4554 V3.Lp_chr4_0G4606 V3.Lp_chr4_0G4624
V3.Lp_chr4_0G464 V3.Lp_chr4_0G4642 V3.Lp_chr4_0G4906 V3.Lp_chr4_0G4912 V3.Lp_chr4_0G4932 V3.Lp_chr4_0G4942 V3.Lp_chr4_0G5026 V3.Lp_chr4_0G5084 V3.Lp_chr4_0G5158 V3.Lp_chr4_0G5248 V3.Lp_chr4_0G5254 V3.Lp_chr4_0G5302 V3.Lp_chr4_0G5362 V3.Lp_chr4_0G5382 V3.Lp_chr4_0G5460 V3.Lp_chr4_0G5586 V3.Lp_chr4_0G56 V3.Lp_chr4_0G58 V3.Lp_chr4_0G6092 V3.Lp_chr4_0G6422 V3.Lp_chr4_0G6582 V3.Lp_chr4_0G6588 V3.Lp_chr4_0G6758 V3.Lp_chr4_0G6816 V3.Lp_chr4_0G6874
V3.Lp_chr4_0G6894 V3.Lp_chr4_0G6898 V3.Lp_chr4_0G6956 V3.Lp_chr4_0G6988 V3.Lp_chr4_0G7020 V3.Lp_chr4_0G7078 V3.Lp_chr4_0G7170 V3.Lp_chr4_0G726 V3.Lp_chr4_0G7308 V3.Lp_chr4_0G7320 V3.Lp_chr4_0G7326 V3.Lp_chr4_0G748 V3.Lp_chr4_0G7510 V3.Lp_chr4_0G7546 V3.Lp_chr4_0G760 V3.Lp_chr4_0G7822 V3.Lp_chr4_0G7988 V3.Lp_chr4_0G8358 V3.Lp_chr4_0G840 V3.Lp_chr4_0G852 V3.Lp_chr4_0G8922 V3.Lp_chr4_0G9214 V3.Lp_chr4_0G9570 V3.Lp_chr4_0G9604 V3.Lp_chr4_0G9610
V3.Lp_chr4_0G9618 V3.Lp_chr4_0G9790 V3.Lp_chr4_0G998 V3.Lp_chr5_0G10016 V3.Lp_chr5_0G10148 V3.Lp_chr5_0G10280 V3.Lp_chr5_0G10294 V3.Lp_chr5_0G10300 V3.Lp_chr5_0G10372 V3.Lp_chr5_0G10666 V3.Lp_chr5_0G10748 V3.Lp_chr5_0G10910 V3.Lp_chr5_0G11314 V3.Lp_chr5_0G11322 V3.Lp_chr5_0G11490 V3.Lp_chr5_0G11508 V3.Lp_chr5_0G11592 V3.Lp_chr5_0G11626 V3.Lp_chr5_0G11648 V3.Lp_chr5_0G12030 V3.Lp_chr5_0G12090 V3.Lp_chr5_0G12098 V3.Lp_chr5_0G12192 V3.Lp_chr5_0G12406 V3.Lp_chr5_0G12412
V3.Lp_chr5_0G12436 V3.Lp_chr5_0G12444 V3.Lp_chr5_0G12500 V3.Lp_chr5_0G12972 V3.Lp_chr5_0G12994 V3.Lp_chr5_0G1314 V3.Lp_chr5_0G13212 V3.Lp_chr5_0G13642 V3.Lp_chr5_0G13648 V3.Lp_chr5_0G13666 V3.Lp_chr5_0G13738 V3.Lp_chr5_0G1404 V3.Lp_chr5_0G14840 V3.Lp_chr5_0G14844 V3.Lp_chr5_0G14938 V3.Lp_chr5_0G1502 V3.Lp_chr5_0G15088 V3.Lp_chr5_0G15346 V3.Lp_chr5_0G15644 V3.Lp_chr5_0G164 V3.Lp_chr5_0G16468 V3.Lp_chr5_0G17118 V3.Lp_chr5_0G17286 V3.Lp_chr5_0G1734 V3.Lp_chr5_0G17356
V3.Lp_chr5_0G17400 V3.Lp_chr5_0G17686 V3.Lp_chr5_0G17922 V3.Lp_chr5_0G1806 V3.Lp_chr5_0G1812 V3.Lp_chr5_0G18176 V3.Lp_chr5_0G18178 V3.Lp_chr5_0G18184 V3.Lp_chr5_0G18350 V3.Lp_chr5_0G1850 V3.Lp_chr5_0G18574 V3.Lp_chr5_0G1858 V3.Lp_chr5_0G18610 V3.Lp_chr5_0G18614 V3.Lp_chr5_0G18720 V3.Lp_chr5_0G18754 V3.Lp_chr5_0G18764 V3.Lp_chr5_0G18796 V3.Lp_chr5_0G18900 V3.Lp_chr5_0G1908 V3.Lp_chr5_0G1916 V3.Lp_chr5_0G1960 V3.Lp_chr5_0G2014 V3.Lp_chr5_0G2116 V3.Lp_chr5_0G244
V3.Lp_chr5_0G2516 V3.Lp_chr5_0G252 V3.Lp_chr5_0G2532 V3.Lp_chr5_0G2636 V3.Lp_chr5_0G2670 V3.Lp_chr5_0G2824 V3.Lp_chr5_0G3262 V3.Lp_chr5_0G3352 V3.Lp_chr5_0G3466 V3.Lp_chr5_0G3490 V3.Lp_chr5_0G36 V3.Lp_chr5_0G4002 V3.Lp_chr5_0G4072 V3.Lp_chr5_0G4128 V3.Lp_chr5_0G4130 V3.Lp_chr5_0G4468 V3.Lp_chr5_0G460 V3.Lp_chr5_0G4860 V3.Lp_chr5_0G5684 V3.Lp_chr5_0G5690 V3.Lp_chr5_0G5792 V3.Lp_chr5_0G6060 V3.Lp_chr5_0G608 V3.Lp_chr5_0G6476 V3.Lp_chr5_0G6584
V3.Lp_chr5_0G6602 V3.Lp_chr5_0G6620 V3.Lp_chr5_0G6790 V3.Lp_chr5_0G68 V3.Lp_chr5_0G6840 V3.Lp_chr5_0G6984 V3.Lp_chr5_0G7096 V3.Lp_chr5_0G7340 V3.Lp_chr5_0G7348 V3.Lp_chr5_0G744 V3.Lp_chr5_0G7652 V3.Lp_chr5_0G768 V3.Lp_chr5_0G7958 V3.Lp_chr5_0G8 V3.Lp_chr5_0G8188 V3.Lp_chr5_0G8254 V3.Lp_chr5_0G8324 V3.Lp_chr5_0G8606 V3.Lp_chr5_0G8784 V3.Lp_chr5_0G8800 V3.Lp_chr5_0G8934 V3.Lp_chr5_0G9042 V3.Lp_chr5_0G9050 V3.Lp_chr5_0G9076 V3.Lp_chr5_0G9174
V3.Lp_chr5_0G9310 V3.Lp_chr5_0G9420 V3.Lp_chr5_0G9430 V3.Lp_chr5_0G9454 V3.Lp_chr5_0G9696 V3.Lp_chr5_0G9958 V3.Lp_chr6_0G10008 V3.Lp_chr6_0G10090 V3.Lp_chr6_0G10266 V3.Lp_chr6_0G10334 V3.Lp_chr6_0G10338 V3.Lp_chr6_0G10372 V3.Lp_chr6_0G10378 V3.Lp_chr6_0G10416 V3.Lp_chr6_0G10492 V3.Lp_chr6_0G10754 V3.Lp_chr6_0G10776 V3.Lp_chr6_0G1088 V3.Lp_chr6_0G10888 V3.Lp_chr6_0G10952 V3.Lp_chr6_0G11158 V3.Lp_chr6_0G11524 V3.Lp_chr6_0G11918 V3.Lp_chr6_0G12084 V3.Lp_chr6_0G12152
V3.Lp_chr6_0G12316 V3.Lp_chr6_0G12338 V3.Lp_chr6_0G12614 V3.Lp_chr6_0G12654 V3.Lp_chr6_0G12664 V3.Lp_chr6_0G12812 V3.Lp_chr6_0G13112 V3.Lp_chr6_0G13120 V3.Lp_chr6_0G13128 V3.Lp_chr6_0G13276 V3.Lp_chr6_0G13342 V3.Lp_chr6_0G13556 V3.Lp_chr6_0G1360 V3.Lp_chr6_0G1362 V3.Lp_chr6_0G13658 V3.Lp_chr6_0G13796 V3.Lp_chr6_0G1402 V3.Lp_chr6_0G14070 V3.Lp_chr6_0G14108 V3.Lp_chr6_0G14454 V3.Lp_chr6_0G14946 V3.Lp_chr6_0G15036 V3.Lp_chr6_0G15802 V3.Lp_chr6_0G1586 V3.Lp_chr6_0G16106
V3.Lp_chr6_0G17056 V3.Lp_chr6_0G17148 V3.Lp_chr6_0G1732 V3.Lp_chr6_0G17512 V3.Lp_chr6_0G17536 V3.Lp_chr6_0G17546 V3.Lp_chr6_0G17604 V3.Lp_chr6_0G17646 V3.Lp_chr6_0G17766 V3.Lp_chr6_0G18054 V3.Lp_chr6_0G18286 V3.Lp_chr6_0G18646 V3.Lp_chr6_0G18832 V3.Lp_chr6_0G18946 V3.Lp_chr6_0G19058 V3.Lp_chr6_0G19066 V3.Lp_chr6_0G19218 V3.Lp_chr6_0G19272 V3.Lp_chr6_0G19278 V3.Lp_chr6_0G19380 V3.Lp_chr6_0G19624 V3.Lp_chr6_0G19818 V3.Lp_chr6_0G19912 V3.Lp_chr6_0G19948 V3.Lp_chr6_0G19956
V3.Lp_chr6_0G19976 V3.Lp_chr6_0G19978 V3.Lp_chr6_0G19984 V3.Lp_chr6_0G20008 V3.Lp_chr6_0G20082 V3.Lp_chr6_0G20316 V3.Lp_chr6_0G20318 V3.Lp_chr6_0G20694 V3.Lp_chr6_0G20752 V3.Lp_chr6_0G2164 V3.Lp_chr6_0G2346 V3.Lp_chr6_0G2826 V3.Lp_chr6_0G2864 V3.Lp_chr6_0G2874 V3.Lp_chr6_0G2980 V3.Lp_chr6_0G3156 V3.Lp_chr6_0G3212 V3.Lp_chr6_0G3242 V3.Lp_chr6_0G3244 V3.Lp_chr6_0G3266 V3.Lp_chr6_0G3268 V3.Lp_chr6_0G3272 V3.Lp_chr6_0G3276 V3.Lp_chr6_0G3330 V3.Lp_chr6_0G3914
V3.Lp_chr6_0G4114 V3.Lp_chr6_0G418 V3.Lp_chr6_0G4512 V3.Lp_chr6_0G5074 V3.Lp_chr6_0G5108 V3.Lp_chr6_0G5230 V3.Lp_chr6_0G5350 V3.Lp_chr6_0G5416 V3.Lp_chr6_0G5568 V3.Lp_chr6_0G5676 V3.Lp_chr6_0G5830 V3.Lp_chr6_0G5926 V3.Lp_chr6_0G6030 V3.Lp_chr6_0G6104 V3.Lp_chr6_0G6186 V3.Lp_chr6_0G6336 V3.Lp_chr6_0G6822 V3.Lp_chr6_0G6844 V3.Lp_chr6_0G6862 V3.Lp_chr6_0G6886 V3.Lp_chr6_0G6898 V3.Lp_chr6_0G6988 V3.Lp_chr6_0G7074 V3.Lp_chr6_0G7122 V3.Lp_chr6_0G7250
V3.Lp_chr6_0G746 V3.Lp_chr6_0G7556 V3.Lp_chr6_0G7584 V3.Lp_chr6_0G7608 V3.Lp_chr6_0G7700 V3.Lp_chr6_0G7806 V3.Lp_chr6_0G7846 V3.Lp_chr6_0G7860 V3.Lp_chr6_0G7872 V3.Lp_chr6_0G8024 V3.Lp_chr6_0G8232 V3.Lp_chr6_0G8424 V3.Lp_chr6_0G872 V3.Lp_chr6_0G874 V3.Lp_chr6_0G8844 V3.Lp_chr6_0G886 V3.Lp_chr6_0G9250 V3.Lp_chr6_0G934 V3.Lp_chr6_0G9506 V3.Lp_chr6_0G952 V3.Lp_chr6_0G96 V3.Lp_chr6_0G9666 V3.Lp_chr6_0G9804 V3.Lp_chr6_0G9908 V3.Lp_chr6_0G9956
V3.Lp_chr6_0G9958 V3.Lp_chr7_0.1G100 V3.Lp_chr7_0.1G10204 V3.Lp_chr7_0.1G1030 V3.Lp_chr7_0.1G10358 V3.Lp_chr7_0.1G10504 V3.Lp_chr7_0.1G10584 V3.Lp_chr7_0.1G10622 V3.Lp_chr7_0.1G10624 V3.Lp_chr7_0.1G10704 V3.Lp_chr7_0.1G10714 V3.Lp_chr7_0.1G10830 V3.Lp_chr7_0.1G10836 V3.Lp_chr7_0.1G10848 V3.Lp_chr7_0.1G10868 V3.Lp_chr7_0.1G10874 V3.Lp_chr7_0.1G10904 V3.Lp_chr7_0.1G10922 V3.Lp_chr7_0.1G1142 V3.Lp_chr7_0.1G11508 V3.Lp_chr7_0.1G11532 V3.Lp_chr7_0.1G11544 V3.Lp_chr7_0.1G11592 V3.Lp_chr7_0.1G11598 V3.Lp_chr7_0.1G1172
V3.Lp_chr7_0.1G11772 V3.Lp_chr7_0.1G11778 V3.Lp_chr7_0.1G11950 V3.Lp_chr7_0.1G11964 V3.Lp_chr7_0.1G11994 V3.Lp_chr7_0.1G12148 V3.Lp_chr7_0.1G12186 V3.Lp_chr7_0.1G12246 V3.Lp_chr7_0.1G12288 V3.Lp_chr7_0.1G12292 V3.Lp_chr7_0.1G12296 V3.Lp_chr7_0.1G12298 V3.Lp_chr7_0.1G12308 V3.Lp_chr7_0.1G12484 V3.Lp_chr7_0.1G1280 V3.Lp_chr7_0.1G1294 V3.Lp_chr7_0.1G1296 V3.Lp_chr7_0.1G1358 V3.Lp_chr7_0.1G1506 V3.Lp_chr7_0.1G1508 V3.Lp_chr7_0.1G1632 V3.Lp_chr7_0.1G1764 V3.Lp_chr7_0.1G1796 V3.Lp_chr7_0.1G1816 V3.Lp_chr7_0.1G196
V3.Lp_chr7_0.1G2206 V3.Lp_chr7_0.1G236 V3.Lp_chr7_0.1G2394 V3.Lp_chr7_0.1G2536 V3.Lp_chr7_0.1G2828 V3.Lp_chr7_0.1G2866 V3.Lp_chr7_0.1G2908 V3.Lp_chr7_0.1G2948 V3.Lp_chr7_0.1G2964 V3.Lp_chr7_0.1G2978 V3.Lp_chr7_0.1G2992 V3.Lp_chr7_0.1G3006 V3.Lp_chr7_0.1G3066 V3.Lp_chr7_0.1G3120 V3.Lp_chr7_0.1G3276 V3.Lp_chr7_0.1G3310 V3.Lp_chr7_0.1G3332 V3.Lp_chr7_0.1G3344 V3.Lp_chr7_0.1G3394 V3.Lp_chr7_0.1G3408 V3.Lp_chr7_0.1G342 V3.Lp_chr7_0.1G3500 V3.Lp_chr7_0.1G3550 V3.Lp_chr7_0.1G3560 V3.Lp_chr7_0.1G3586
V3.Lp_chr7_0.1G3610 V3.Lp_chr7_0.1G3630 V3.Lp_chr7_0.1G3752 V3.Lp_chr7_0.1G376 V3.Lp_chr7_0.1G3768 V3.Lp_chr7_0.1G3772 V3.Lp_chr7_0.1G388 V3.Lp_chr7_0.1G3918 V3.Lp_chr7_0.1G4020 V3.Lp_chr7_0.1G4070 V3.Lp_chr7_0.1G4168 V3.Lp_chr7_0.1G4222 V3.Lp_chr7_0.1G4236 V3.Lp_chr7_0.1G4584 V3.Lp_chr7_0.1G4782 V3.Lp_chr7_0.1G4826 V3.Lp_chr7_0.1G5048 V3.Lp_chr7_0.1G508 V3.Lp_chr7_0.1G5234 V3.Lp_chr7_0.1G5240 V3.Lp_chr7_0.1G5310 V3.Lp_chr7_0.1G5314 V3.Lp_chr7_0.1G5348 V3.Lp_chr7_0.1G5390 V3.Lp_chr7_0.1G5492
V3.Lp_chr7_0.1G5720 V3.Lp_chr7_0.1G6274 V3.Lp_chr7_0.1G6322 V3.Lp_chr7_0.1G6336 V3.Lp_chr7_0.1G6440 V3.Lp_chr7_0.1G652 V3.Lp_chr7_0.1G6584 V3.Lp_chr7_0.1G6586 V3.Lp_chr7_0.1G6588 V3.Lp_chr7_0.1G6708 V3.Lp_chr7_0.1G6734 V3.Lp_chr7_0.1G692 V3.Lp_chr7_0.1G6940 V3.Lp_chr7_0.1G7032 V3.Lp_chr7_0.1G7350 V3.Lp_chr7_0.1G7362 V3.Lp_chr7_0.1G7476 V3.Lp_chr7_0.1G7584 V3.Lp_chr7_0.1G7628 V3.Lp_chr7_0.1G7630 V3.Lp_chr7_0.1G770 V3.Lp_chr7_0.1G7726 V3.Lp_chr7_0.1G7906 V3.Lp_chr7_0.1G8028 V3.Lp_chr7_0.1G804
V3.Lp_chr7_0.1G8088 V3.Lp_chr7_0.1G8118 V3.Lp_chr7_0.1G8240 V3.Lp_chr7_0.1G834 V3.Lp_chr7_0.1G838 V3.Lp_chr7_0.1G8404 V3.Lp_chr7_0.1G8410 V3.Lp_chr7_0.1G8416 V3.Lp_chr7_0.1G8450 V3.Lp_chr7_0.1G8504 V3.Lp_chr7_0.1G8568 V3.Lp_chr7_0.1G8632 V3.Lp_chr7_0.1G8778 V3.Lp_chr7_0.1G878 V3.Lp_chr7_0.1G8854 V3.Lp_chr7_0.1G8858 V3.Lp_chr7_0.1G8946 V3.Lp_chr7_0.1G9198 V3.Lp_chr7_0.1G9212 V3.Lp_chr7_0.1G9218 V3.Lp_chr7_0.1G9220 V3.Lp_chr7_0.1G9244 V3.Lp_chr7_0.1G9248 V3.Lp_chr7_0.1G9268 V3.Lp_chr7_0.1G9276
V3.Lp_chr7_0.1G9324 V3.Lp_chr7_0.1G9368 V3.Lp_chr7_0.1G9444 V3.Lp_chr7_0.1G9510 V3.Lp_chr7_0.1G9610 V3.Lp_chr7_0.1G9618 V3.Lp_chr7_0.1G9670 V3.Lp_chr7_0.1G9718 V3.Lp_chr7_0.1G9804 V3.Lp_chr7_0.1G9860 V3.Lp_chr7_0.1G9934 V3.Lp_chr7_0.1G9954 V3.Lp_scaffold_1410G2 V3.Lp_scaffold_2389G2 V3.Lp_scaffold_3697G2 V3.Lp_scaffold_5880G2 V3.Lp_scaffold_636G18 V3.Lp_scaffold_636G40 V3.Lp_scaffold_636G46 V3.Lp_scaffold_636G52 V3.Lp_scaffold_639G62 V3.Lp_scaffold_672G26 V3.Lp_scaffold_672G44 V3.Lp_scaffold_7795G2

Protein modification > ADP-ribosylation (5):
- V3.Lp_chr3_0G11312
- V3.Lp_chr3_0G23726
- V3.Lp_chr4_0G1262
- V3.Lp_chr6_0G20190
- V3.Lp_chr6_0G3956

Protein modification > tyrosine sulfation (1):
V3.Lp_chr7_0.1G1108

Protein modification > S-nitrosylation (2):
V3.Lp_chr1_0G17250, V3.Lp_chr7_0.1G3644

Protein modification > S-glutathionylation (27):
V3.Lp_chr3_0G9314, V3.Lp_chr5_0G4820, V3.Lp_chr1_0G18146, V3.Lp_chr3_0G8292, V3.Lp_chr5_0G4836, V3.Lp_chr5_0G5388, V3.Lp_chr2_0G14926, V3.Lp_chr6_0G20906, V3.Lp_chr3_0G9304, V3.Lp_chr4_0G14102, V3.Lp_chr6_0G12566, V3.Lp_chr7_0.1G11692, V3.Lp_chr7_0.1G11690, V3.Lp_chr5_0G4800, V3.Lp_scaffold_3907G2, V3.Lp_chr5_0G4814, V3.Lp_chr5_0G4816, V3.Lp_chr3_0G23452, V3.Lp_chr5_0G4790, V3.Lp_chr6_0G20890, V3.Lp_chr3_0G14488, V3.Lp_chr7_0.1G12456, V3.Lp_chr4_0G14110, V3.Lp_chr5_0G4826, V3.Lp_chr2_0G11978,
V3.Lp_chr7_0.1G4802, V3.Lp_chr5_0G4834

Protein modification > hydroxylation (7):
- V3.Lp_chr6_0G20718
- V3.Lp_chr4_0G5028
- V3.Lp_chr3_0G1768
- V3.Lp_chr1_0G14194
- V3.Lp_chr2_0G14114
- V3.Lp_chr1_0G7148
- V3.Lp_chr1_0G7140
